Clusters of the STRING functional association network
Organism: Nicotiana tabacum

Glutamate biosynthetic process, and Glutamine synthetase, N-terminal domain: LOC107766022, LOC107781744, LOC107793691, LOC107794755, LOC107802035, LOC107830810
Oxidoreductase activity, acting on the CH-NH2 group of donors, NAD or NADP as acceptor, and NADPH-adrenodoxin reductase activity: LOC107766961, LOC107773547, LOC107774966, LOC107778990, LOC107790490, LOC107792906, LOC107793693, LOC107793692, LOC107809098, LOC107824272
Oxidoreductase activity, acting on the CH-NH2 group of donors, NAD or NADP as acceptor: LOC107766961, LOC107773547, LOC107778990, LOC107809098, LOC107824272
Glutamate synthase (ferredoxin) activity, and NADPH-adrenodoxin reductase activity: LOC107774966, LOC107790490, LOC107792906, LOC107793693, LOC107793692
Glutamate catabolic process, and Gamma-aminobutyric acid metabolic process: LOC107759660, LOC107759965, LOC107762966, LOC107780184, LOC107784412, LOC107789472, LOC107792671, LOC107792837, LOC107794144, LOC107796971, LOC107797840, LOC107798147, LOC107798112, LOC107799349, LOC107802933, LOC107804984, LOC107809522, LOC107812914, LOC107815063, LOC107816273, LOC107817957, LOC107819266, LOC107821173, LOC107827281, LOC107828885, LOC107830185, LOC107830560, LOC107832742
Glutamate catabolic process, and 4-aminobutyrate transaminase activity: LOC107759660, LOC107759965, LOC107762966, LOC107784412, LOC107789472, LOC107792671, LOC107794144, LOC107796971, LOC107797840, LOC107798147, LOC107798112, LOC107799349, LOC107802933, LOC107804984, LOC107809522, LOC107812914, LOC107815063, LOC107816273, LOC107817957, LOC107819266, LOC107827281, LOC107828885
Glutamate decarboxylase, and 4-aminobutyrate transaminase activity: LOC107759660, LOC107759965, LOC107762966, LOC107784412, LOC107789472, LOC107794144, LOC107797840, LOC107798147, LOC107799349, LOC107802933, LOC107804984, LOC107809522, LOC107812914, LOC107815063, LOC107817957, LOC107819266, LOC107828885
Glutamate decarboxylase, and Glutamate dehydrogenase: LOC107762966, LOC107784412, LOC107794144, LOC107797840, LOC107798147, LOC107799349, LOC107802933, LOC107804984, LOC107809522, LOC107812914, LOC107819266, LOC107828885
Glutamate catabolic process: LOC107762966, LOC107797840, LOC107798147, LOC107799349, LOC107804984, LOC107828885
4-aminobutyrate transaminase activity, and Omega-amidase activity: LOC107765542, LOC107789828, LOC107790076, LOC107799733, LOC107806271, LOC107817427
Phenylalanine metabolism, and L-asparagine metabolic process: LOC107770841, LOC107770738, LOC107772814, LOC107775618, LOC107781429, LOC107787097, LOC107788825, LOC107790669, LOC107794187, LOC107795843, LOC107796626, LOC107812524, LOC107813403, LOC107815637, LOC107832013, NIT4A
Nitrilase activity, and L-3-cyanoalanine synthase activity: LOC107781429, LOC107787097, LOC107795843, LOC107812524, LOC107832013, NIT4A
L-asparagine metabolic process, and Threonine aspartase 1: LOC107770738, LOC107772814, LOC107788825, LOC107790669, LOC107794187, LOC107813403
Mixed, incl. De novo UMP biosynthetic process, and cytochrome-b5 reductase activity, acting on NAD(P)H: LOC107759695, LOC107763181, LOC107765602, LOC107766402, LOC107767330, LOC107771508, LOC107772315, LOC107772668, LOC107773015, LOC107775384, LOC107775459, LOC107776906, LOC107778194, LOC107779971, LOC107780960, LOC107783663, LOC107785631, LOC107787623, LOC107789121, LOC107791884, LOC107792815, LOC107795657, LOC107797619, LOC107799616, LOC107800542, LOC107801282, LOC107803882, LOC107804302, LOC107805660, LOC107807051, LOC107807104, LOC107807627, LOC107807663, LOC107808215, LOC107808373, LOC107809767, LOC107809801, LOC107809941, LOC107811278, LOC107813315, LOC107813906, LOC107814284, LOC107815103, LOC107820415, LOC107823266, LOC107825067, LOC107827015, LOC107829620, PYR5-6, LOC107793380
Mixed, incl. De novo UMP biosynthetic process, and Uracil catabolic process: LOC107763181, LOC107765602, LOC107766402, LOC107767330, LOC107771508, LOC107772668, LOC107773015, LOC107775384, LOC107775459, LOC107776906, LOC107778194, LOC107779971, LOC107783663, LOC107785631, LOC107787623, LOC107789121, LOC107791884, LOC107792815, LOC107795657, LOC107797619, LOC107799616, LOC107800542, LOC107801282, LOC107803882, LOC107804302, LOC107805660, LOC107807051, LOC107807627, LOC107807663, LOC107808215, LOC107808373, LOC107809767, LOC107809801, LOC107809941, LOC107811278, LOC107813315, LOC107813906, LOC107815103, LOC107820415, LOC107823266, LOC107825067, LOC107827015, LOC107829620, PYR5-6, LOC107793380
Mixed, incl. De novo UMP biosynthetic process, and Uracil catabolic process: LOC107763181, LOC107765602, LOC107766402, LOC107767330, LOC107771508, LOC107772668, LOC107773015, LOC107775384, LOC107776906, LOC107778194, LOC107779971, LOC107783663, LOC107785631, LOC107787623, LOC107791884, LOC107792815, LOC107795657, LOC107797619, LOC107799616, LOC107800542, LOC107801282, LOC107803882, LOC107804302, LOC107805660, LOC107807051, LOC107807663, LOC107808215, LOC107808373, LOC107809767, LOC107809801, LOC107809941, LOC107811278, LOC107813315, LOC107813906, LOC107815103, LOC107823266, LOC107825067, LOC107827015, PYR5-6, LOC107793380
Mixed, incl. De novo UMP biosynthetic process, and Uracil catabolic process: LOC107763181, LOC107765602, LOC107771508, LOC107772668, LOC107773015, LOC107776906, LOC107778194, LOC107779971, LOC107783663, LOC107785631, LOC107787623, LOC107791884, LOC107797619, LOC107799616, LOC107800542, LOC107801282, LOC107803882, LOC107804302, LOC107805660, LOC107807051, LOC107807663, LOC107808215, LOC107808373, LOC107809767, LOC107809801, LOC107809941, LOC107811278, LOC107813315, LOC107813906, LOC107815103, LOC107823266, LOC107825067, LOC107827015, PYR5-6, LOC107793380
De novo UMP biosynthetic process, and Uracil catabolic process: LOC107765602, LOC107771508, LOC107773015, LOC107776906, LOC107778194, LOC107779971, LOC107783663, LOC107785631, LOC107787623, LOC107791884, LOC107799616, LOC107800542, LOC107801282, LOC107804302, LOC107805660, LOC107807051, LOC107807663, LOC107808215, LOC107808373, LOC107809767, LOC107809801, LOC107811278, LOC107813315, LOC107813906, LOC107815103, LOC107823266, LOC107825067, LOC107827015, PYR5-6, LOC107793380
De novo UMP biosynthetic process, and Uracil catabolic process: LOC107765602, LOC107771508, LOC107773015, LOC107776906, LOC107779971, LOC107783663, LOC107791884, LOC107800542, LOC107801282, LOC107804302, LOC107805660, LOC107807663, LOC107808215, LOC107808373, LOC107809767, LOC107809801, LOC107811278, LOC107813315, LOC107813906, LOC107815103, LOC107825067, LOC107827015, PYR5-6
De novo UMP biosynthetic process, and Uracil catabolic process: LOC107771508, LOC107776906, LOC107779971, LOC107783663, LOC107800542, LOC107801282, LOC107804302, LOC107805660, LOC107807663, LOC107808215, LOC107808373, LOC107809767, LOC107809801, LOC107811278, LOC107813315, LOC107815103, LOC107827015, PYR5-6
De novo UMP biosynthetic process: LOC107779971, LOC107783663, LOC107800542, LOC107804302, LOC107805660, LOC107807663, LOC107808215, LOC107811278, LOC107813315, LOC107815103, PYR5-6
De novo UMP biosynthetic process: LOC107783663, LOC107804302, LOC107805660, LOC107807663, LOC107808215, LOC107815103
Uracil catabolic process: LOC107771508, LOC107776906, LOC107801282, LOC107809767, LOC107809801, LOC107827015
Carbamoyl-phosphate synthase (glutamine-hydrolyzing) activity, and GlmS/FrlB, SIS domain 2: LOC107778194, LOC107785631, LOC107787623, LOC107799616, LOC107823266, LOC107793380
Amidase, and Asn/Gln amidotransferase: LOC107763882, LOC107764651, LOC107768688, LOC107769186, LOC107773254, LOC107773135, LOC107777943, LOC107780272, LOC107780508, LOC107790433, LOC107792873, LOC107792874, LOC107794450, LOC107795571, LOC107796312, LOC107799243, LOC107799331, LOC107806846, LOC107809113, LOC107809468, LOC107809566, LOC107811019, LOC107812591, LOC107820654, LOC107820653, LOC107822294, LOC107824184, LOC107826713, LOC107830626
Amidase, and Asn/Gln amidotransferase: LOC107763882, LOC107768688, LOC107769186, LOC107773254, LOC107773135, LOC107780272, LOC107780508, LOC107790433, LOC107792873, LOC107792874, LOC107794450, LOC107795571, LOC107796312, LOC107799243, LOC107799331, LOC107806846, LOC107809113, LOC107809566, LOC107811019, LOC107812591, LOC107820654, LOC107820653, LOC107822294, LOC107826713
Mixed, incl. glutamyl-tRNA(Gln) amidotransferase complex, and Aspartyl/Asparaginyl-tRNA synthetase, class IIb: LOC107763882, LOC107768688, LOC107773254, LOC107773135, LOC107780272, LOC107780508, LOC107790433, LOC107794450, LOC107796312, LOC107799243, LOC107799331, LOC107806846, LOC107809113, LOC107809566, LOC107812591, LOC107820654, LOC107820653, LOC107822294, LOC107826713
Mixed, incl. glutamyl-tRNA(Gln) amidotransferase complex, and Aspartate-tRNA ligase, type 1: LOC107763882, LOC107768688, LOC107773135, LOC107780272, LOC107780508, LOC107790433, LOC107794450, LOC107796312, LOC107799243, LOC107806846, LOC107809113, LOC107809566, LOC107812591, LOC107826713
Mixed, incl. Aspartate-tRNA ligase, type 1, and Asn/Gln amidotransferase: LOC107768688, LOC107773135, LOC107780272, LOC107780508, LOC107794450, LOC107809113, LOC107812591, LOC107826713
GatB/GatE catalytic domain, and glutamyl-tRNA(Gln) amidotransferase complex: LOC107763882, LOC107796312, LOC107799243, LOC107806846, LOC107809566
Pentose phosphate pathway, and Glyceraldehyde-3-phosphate dehydrogenase, type I: LOC107804179, LOC107792012, GAPC1, LOC107759369, LOC107760622, LOC107761864, LOC107767559, LOC107767727, LOC107771489, LOC107777241, LOC107778620, LOC107780142, LOC107782098, LOC107784214, LOC107784541, LOC107785488, LOC107787830, LOC107788918, LOC107790645, LOC107793255, LOC107795534, LOC107796678, LOC107797391, LOC107797647, LOC107798205, LOC107798504, LOC107801158, LOC107802987, LOC107804952, LOC107806500, LOC107807065, LOC107811143, LOC107812275, LOC107819267, LOC107820790, LOC107821177, LOC107823486, LOC107823697, LOC107823750, LOC107824494, LOC107825825, LOC107827613, LOC107828122, LOC107832007, LOC107832738, Hxk6
Mixed, incl. Insulin effects increased synthesis of Xylulose-5-Phosphate, and Gluconeogenesis: LOC107804179, LOC107792012, GAPC1, LOC107759369, LOC107761864, LOC107767559, LOC107782098, LOC107785488, LOC107788918, LOC107790645, LOC107793255, LOC107797391, LOC107797647, LOC107798504, LOC107804952, LOC107807065, LOC107811143, LOC107819267, LOC107825825, LOC107832007, LOC107832738
Insulin effects increased synthesis of Xylulose-5-Phosphate, and Gluconeogenesis: LOC107792012, LOC107761864, LOC107782098, LOC107785488, LOC107788918, LOC107790645, LOC107793255, LOC107797391, LOC107797647, LOC107804952, LOC107819267, LOC107825825, LOC107832007, LOC107832738
Transaldolase/Fructose-6-phosphate aldolase, and Transketolase, bacterial-like: LOC107782098, LOC107785488, LOC107790645, LOC107793255, LOC107804952, LOC107825825
Fructose-bisphosphate aldolase class-I, and Triosephosphate isomerase: LOC107804179, GAPC1, LOC107759369, LOC107798504, LOC107807065
Mixed, incl. Fructose-bisphosphate aldolase class-I active site, and glyceraldehyde-3-phosphate dehydrogenase (NADP+) (phosphorylating) activity: LOC107760622, LOC107767727, LOC107771489, LOC107777241, LOC107778620, LOC107780142, LOC107784214, LOC107787830, LOC107795534, LOC107796678, LOC107798205, LOC107801158, LOC107802987, LOC107806500, LOC107820790, LOC107821177, LOC107823697, LOC107823750, LOC107824494, LOC107827613, LOC107828122
Mixed, incl. glyceraldehyde-3-phosphate dehydrogenase (NADP+) (phosphorylating) activity, and Fructose-bisphosphate aldolase class-I active site: LOC107760622, LOC107767727, LOC107778620, LOC107780142, LOC107784214, LOC107796678, LOC107801158, LOC107802987, LOC107806500, LOC107823697, LOC107824494, LOC107827613
Mixed, incl. glyceraldehyde-3-phosphate dehydrogenase (NADP+) (phosphorylating) activity, and Triglyceride mobilization: LOC107780142, LOC107784214, LOC107796678, LOC107806500, LOC107823697, LOC107824494
Mixed, incl. Putative methyltransferase , and Glyceraldehyde 3-phosphate dehydrogenase, C-terminal domain: LOC107760622, LOC107767727, LOC107778620, LOC107801158, LOC107802987, LOC107827613
glyceraldehyde-3-phosphate dehydrogenase (NADP+) (phosphorylating) activity, and Fructose-bisphosphate aldolase class-I active site: LOC107777241, LOC107798205, LOC107820790, LOC107821177, LOC107823750
